Glycerolipid metabolism - Streptomyces violaceusniger
KEGG pathway svl00561
Organism: Streptomyces violaceusniger (Prokaryotes > Bacteria > Actinomycetota > Streptomyces)
Derived from the reference map by orthology, which does not show that the pathway is active here.
Class: Metabolism > Lipid metabolism

Reactions:
1-Acyl-sn-glycerol 3-phosphate => Phosphatidate. Phosphatidate + CoA <=> 1-Acyl-sn-glycerol 3-phosphate + Acyl-CoA (R02241, EC 2.3.1.51). Catalysed by 1-acyl-sn-glycerol-3-phosphate acyltransferase: Strvi_2965, Strvi_6847, Strvi_7206.
1,2-Diacyl-sn-glycerol => Triacylglycerol. Triacylglycerol + CoA <=> 1,2-Diacyl-sn-glycerol + Acyl-CoA (R02251, EC 2.3.1.20). Catalysed by wax synthase / diacylglycerol O-acyltransferase: Strvi_3267; diacylglycerol O-acyltransferase / trehalose O-mycolyltransferase / mycolyltransferase Ag85: Strvi_0756.
sn-Glycerol 3-phosphate => Glycerol. sn-Glycerol 3-phosphate + H2O <=> Glycerol + Orthophosphate (R00841, EC 3.1.3.21). Catalysed by glycerol-1-phosphatase: Strvi_6872.
Glycerol => sn-Glycerol 3-phosphate. ATP + Glycerol <=> ADP + sn-Glycerol 3-phosphate (R00847, EC 2.7.1.30). Catalysed by glycerol kinase: Strvi_3647, Strvi_5181, Strvi_4648, Strvi_4653, Strvi_5710, Strvi_6666.
Digalactosyl-diacylglycerol => 1,2-Diacyl-3-beta-D-galactosyl-sn-glycerol. Digalactosyl-diacylglycerol + H2O <=> 1,2-Diacyl-3-beta-D-galactosyl-sn-glycerol + D-Galactose (R04470, EC 3.2.1.22). Catalysed by alpha-galactosidase: Strvi_3296; alpha-galactosidase: Strvi_2244, Strvi_2248, Strvi_2875, Strvi_3740, Strvi_4330, Strvi_5822.
Glycerone => Glycerone phosphate. Phosphoenolpyruvate + Glycerone <=> Pyruvate + Glycerone phosphate (R01012, EC 2.7.1.121). Catalysed by phosphoenolpyruvate---glycerone phosphotransferase subunit DhaK: Strvi_5076, Strvi_5775; phosphoenolpyruvate---glycerone phosphotransferase subunit DhaL: Strvi_5077, Strvi_5776; phosphoenolpyruvate---glycerone phosphotransferase subunit DhaM: Strvi_5777.
D-Glyceraldehyde <=> D-Glycerate. D-Glyceraldehyde + NAD+ + H2O <=> D-Glycerate + NADH + H+ (R01752, EC 1.2.1.3). Catalysed by aldehyde dehydrogenase (NAD+): Strvi_8918, Strvi_5973, Strvi_8542, Strvi_7409, Strvi_6581.
D-Glycerate => 2-Phospho-D-glycerate. D-Glycerate + ATP <=> 2-Phospho-D-glycerate + ADP (R08572, EC 2.7.1.165). Catalysed by glycerate 2-kinase: Strvi_2494.
Glycerol <=> D-Glyceraldehyde. Glycerol + NADP+ <=> D-Glyceraldehyde + NADPH + H+ (R01041, EC 1.1.1.2). Catalysed by alcohol dehydrogenase (NADP+): Strvi_8278.
